One subsystem of 414765.3 (emmamglass/ProbioticsAndWomensHealth), a genome-scale metabolic model of Vibrio cidicii: 16 reactions and 23 genes.
The model file names no subsystems; reactions are grouped by the subsystem or pathway that their identifiers have in BiGG, VMH, KEGG or MetaCyc, so a group may be only a fragment of its pathway.
The model names genes by KEGG entries, such as pmut:DPM13_18890. These are probably homologs, not this organism's own genes.

reaction | equation | compartment | EC | gene rule | PMID
Phenylalanine Transaminase | Phenylpyruvate + L-Glutamate <-> L-Phenylalanine + 2-Oxoglutarate | cytosol | 2.6.1.1, 2.6.1.5, 2.6.1.57 | pmut:DPM13_18890 or vpa:VP1139 or vvm:VVMO6_01122 or vvm:VVMO6_03813 | -
L-Phenylalanine,Tetrahydrobiopterin:Oxygen Oxidoreductase (4-Hydroxylating) | Tetrahydrobiopterin + O2 + L-Phenylalanine -> H2O + L-Tyrosine + Dihydrobiopterin | cytosol | 1.14.16.1 | vvu:VV2_0455 | -
L-Phenylalanine:Oxygen Oxidoreductase (Decarboxylating) | O2 + L-Phenylalanine -> 2-Phenylacetamide + H2O + CO2 | cytosol | 1.11.1.21, 1.11.1.7, 1.13.12.9 | vch:VC1560 | -
2-phenylacetamide amidohydrolase | H2O + H+ + 2-Phenylacetamide <-> NH3 + PACT | cytosol | 3.5.1.4 | lagg:B0E33_10030 or vei:Veis_0353 | -
Phenylacetate-Coa Ligase | ATP + CoA + PACT -> Phenylacetyl-CoA + PPi + AMP + 2 H+ | cytosol | 6.2.1.30 | dwd:DSCW_47150 or dalk:DSCA_28400 | -
Phenylacetyl-Coa:Oxygen Oxidoreductase (1,2-Epoxidizing) | NADPH + O2 + H+ + Phenylacetyl-CoA -> H2O + NADP + 2-(1,2-Epoxy-1,2-dihydrophenyl)acetyl-CoA | cytosol | 1.14.13.149 | rsi:Runsl_5600 or hqi:H9L05_13820 | -
phenylacetyl-CoA:quinone oxidoreductase | 2 Chinone + H2O + Phenylacetyl-CoA <-> Phenylglyoxylyl-CoA + 2 Quinol | cytosol | 1.17.5.1 | tmz:Tmz1t_0200 | -
phenylglyoxylyl-CoA hydrolase | H2O + Phenylglyoxylyl-CoA -> Benzoylformate + CoA + H+ | cytosol | 3.1.2.25 | tmz:Tmz1t_0200 | -
3-Hydroxyadipyl-Coa Dehydrogenase | (3S)-3-Hydroxyadipyl-CoA + NAD <-> 3-Oxoadipyl-CoA + NADH + H+ | cytosol | 1.1.1.157, 1.1.1.35 | vvy:VV2440 or vvu:VV1_0981 | -
Succinyl-CoA:acetyl-CoA C-acyltransferase | Acetyl-CoA + Succinyl-CoA <-> 3-Oxoadipyl-CoA + CoA | cytosol | 2.3.1.-, 2.3.1.16, 2.3.1.174 | vvy:VV0028 or vex:VEA_002856 | -
2,3-Dehydroadipyl-Coa Hydratase | (3S)-3-Hydroxyadipyl-CoA <-> 5-Carboxy-2-pentenoyl-CoA + H2O | cytosol | 4.2.1.17 | vvy:VV2440 or anx:ACH33_09500 or dex:HWD60_13890 or vvu:VV1_0981 | -
3-oxo-5,6-dehydrosuberyl-CoA thiolase | (5Z)-7-carboxy-3-oxohept-5-enoyl-CoA + CoA <-> Acetyl-CoA + 5-Carboxy-2-pentenoyl-CoA | cytosol | 2.3.1.16 | aalg:AREALGSMS7_02917 | -
Acetaldehyde Dehydrogenase (Acetylating) | NAD + CoA + Acetaldehyde <-> NADH + Acetyl-CoA + H+ | cytosol | 1.2.1.10 | vvu:VV1_3111 | -
Phenylpyruvate Dioxygenase | O2 + Phenylpyruvate -> 2-Hydroxyphenylacetate + CO2 | cytosol | 1.13.11.27 | vvu:VV1_2768 | -
2-(1,2-Epoxy-1,2-Dihydrophenyl)Acetyl-Coa Isomerase | 2-Oxepin-2(3H)-ylideneacetyl-CoA -> 2-(1,2-Epoxy-1,2-dihydrophenyl)acetyl-CoA | cytosol | 5.3.3.18 | aalg:AREALGSMS7_02917 | -
Phenylpropanoate:NAD+ delta2-oxidoreductase | (E)-Cinnamate + NADH + H+ <-> Phenylpropanoate + NAD | cytosol | 1.3.1.31 | anr:Ana3638_11295 | -

Subsystem: Phenylalanine metabolism